Adenosylcobalamin biosynthesis in Aneurinibacillus migulanus

Class: Cofactor biosynthesis. Proteins placed by automatic annotation (unreviewed entries).

Sub-pathway: cob(II)yrinate a,c-diamide from sirohydrochlorin (anaerobic route)
Step 6 of 10: cobalt-precorrin-5B (C(1))-methyltransferase (EC 2.1.1.195). Genes: cbiD (AF333_25860, A0A0D1Y5E2)
  Co-precorrin-5B + S-adenosyl-L-methionine = Co-precorrin-6A + S-adenosyl-L-homocysteine [RHEA:26285]
Step 10 of 10: cobyrinate a,c-diamide synthase (glutamine-hydrolyzing) (EC 6.3.5.11). Genes: cbiA (AF333_25835, A0A0M0GUD2)
  cob(II)yrinate + 2 L-glutamine + 2 ATP + 2 H2O = cob(II)yrinate a,c diamide + 2 L-glutamate + 2 ADP + 2 phosphate + 2 H(+) [RHEA:26289]

Sub-pathway: adenosylcobalamin from cob(II)yrinate a,c-diamide
Step 2 of 7: corrinoid adenosyltransferase (EC 2.5.1.17). Genes: AF333_30975 (A0A0D1WCK9)
  2 cob(II)alamin + reduced [electron-transfer flavoprotein] + 2 ATP = 2 adenosylcob(III)alamin + 2 triphosphate + oxidized [electron-transfer flavoprotein] + 3 H(+) [RHEA:28671]
  2 cob(II)yrinate a,c diamide + reduced [electron-transfer flavoprotein] + 2 ATP = 2 adenosylcob(III)yrinate a,c-diamide + 2 triphosphate + oxidized [electron-transfer flavoprotein] + 3 H(+) [RHEA:11528]
Step 5 of 7: adenosylcobinamide-phosphate guanylyltransferase (EC 2.7.7.62); adenosylcobinamide kinase (EC 2.7.1.156). Genes: AF333_04185 (A0A0D1WGC8)
  adenosylcob(III)inamide phosphate + GTP + H(+) = adenosylcob(III)inamide-GDP + diphosphate [RHEA:22712]
  adenosylcob(III)inamide + GTP = adenosylcob(III)inamide phosphate + GDP + H(+) [RHEA:15765]
  adenosylcob(III)inamide + ATP = adenosylcob(III)inamide phosphate + ADP + H(+) [RHEA:15769]
Step 7 of 7: adenosylcobinamide-GDP ribazoletransferase (EC 2.7.8.26). Genes: cobS (AF333_04190, A0A0D1VDT6)
  alpha-ribazole + adenosylcob(III)inamide-GDP = adenosylcob(III)alamin + GMP + H(+) [RHEA:16049]
  alpha-ribazole 5'-phosphate + adenosylcob(III)inamide-GDP = adenosylcob(III)alamin 5'-phosphate + GMP + H(+) [RHEA:23560]

Not placed at a step:
Member: threonine-phosphate decarboxylase (EC 4.1.1.81). Genes: AF333_04180 (A0A0D1Y6I5)
  O-phospho-L-threonine + H(+) = (R)-1-aminopropan-2-yl phosphate + CO2 [RHEA:11492]
Other members. Genes: cobQ (AF333_04160, A0A0D1VDV4), AF333_25865 (A0A0D1VJ31), cbiN (AF333_25895, A0A0D1VJB8), AF333_25845 (A0A0D1WLS7), AF333_25870 (A0A0D1WLT0), cbiM (AF333_25900, A0A0D1WLT7), cobD (AF333_04210, A0A0D1XTN5), AF333_25855 (A0A0D1YL77), AF333_25880 (A0A0D1YLK7)
